Minicystis-rosea (paromita98/RECONSTRUCTION-OF-GENOME-SCALE-METABOLIC-MODEL): pyruvate fermentation to (R)-acetoin II
Organism: Minicystis rosea
7 reactions and 3 genes.

reaction | equation | compartment | EC | gene rule | PMID
rxn00003_c0: pyruvate:pyruvate acetaldehydetransferase (decarboxylating) | 2 Pyruvate + H+ -> CO2 + ALCTT | cytosol | 2.2.1.6, 4.1.3.18 | NZ_CP016211_1_3963416_3965014 or NZ_CP016211_1_9022750_9021158 | -
rxn02185_c0: 2-Acetolactate pyruvate-lyase (carboxylating) | ALCTT + TPP <-> Pyruvate + 2-Hydroxyethyl-ThPP | cytosol | 2.2.1.6, 4.1.3.18 | NZ_CP016211_1_3963416_3965014 or NZ_CP016211_1_9022750_9021158 | -
rxn00011_c0: pyruvate:thiamin diphosphate acetaldehydetransferase (decarboxylating) | Pyruvate + H+ + TPP -> CO2 + 2-Hydroxyethyl-ThPP | cytosol | 2.2.1.6, 4.1.3.18 | NZ_CP016211_1_260773_261744 and (NZ_CP016211_1_3963416_3965014 or NZ_CP016211_1_9022750_9021158) | -
rxn03194_c0: (S)-2-Aceto-2-hydroxybutanoate pyruvate-lyase (carboxylating) | 2-Hydroxyethyl-ThPP + 2-Oxobutyrate <-> TPP + 2-Aceto-2-hydroxybutanoate | cytosol | 2.2.1.6, 4.1.3.18 | NZ_CP016211_1_3963416_3965014 or NZ_CP016211_1_9022750_9021158 | -
rxn15491_c0: (S)-2-Acetolactate pyruvate-lyase (carboxylating) | TPP + (2S)-2-hydroxy-2-methyl-3-oxobutanoate <-> Pyruvate + 2-Hydroxyethyl-ThPP | cytosol | 2.2.1.6, 4.1.3.18 | NZ_CP016211_1_3963416_3965014 or NZ_CP016211_1_9022750_9021158 | -
rxn08043_c0: pyruvate:2-oxobutanoate acetaldehydetransferase (decarboxylating) | Pyruvate + H+ + 2-Oxobutyrate -> CO2 + 2-Aceto-2-hydroxybutanoate | cytosol | 2.2.1.6, 4.1.3.18 | NZ_CP016211_1_3963416_3965014 or NZ_CP016211_1_9022750_9021158 | -
rxn15021_c0: pyruvate:pyruvate acetaldehydetransferase (decarboxylating) | 2 Pyruvate + H+ -> CO2 + (2S)-2-hydroxy-2-methyl-3-oxobutanoate | cytosol | 2.2.1.6, 4.1.3.18 | NZ_CP016211_1_3963416_3965014 or NZ_CP016211_1_9022750_9021158 | -

Genes: NZ_CP016211_1_3963416_3965014, NZ_CP016211_1_9022750_9021158, NZ_CP016211_1_260773_261744